A KEGG organism pathway
Organism: Phormidium sp. PBR-2020 (Prokaryotes > Bacteria > Cyanobacteriota > Phormidium)
Derived from the reference map by orthology, which does not show that the pathway is active here.

Reaction sequence 1 (genes listed for only part of it):
(1) L-Aspartate => 4-Phospho-L-aspartate. ATP + L-Aspartate <=> ADP + 4-Phospho-L-aspartate (R00480, EC 2.7.2.4). Catalysed by aspartate kinase: JWS08_03900.
(2) 4-Phospho-L-aspartate => L-Aspartate 4-semialdehyde. L-Aspartate 4-semialdehyde + Orthophosphate + NADP+ <=> 4-Phospho-L-aspartate + NADPH + H+ (R02291, EC 1.2.1.11). Catalysed by aspartate-semialdehyde dehydrogenase: JWS08_09265.
(3) L-Aspartate 4-semialdehyde <=> L-Homoserine. L-Homoserine + NAD+ <=> L-Aspartate 4-semialdehyde + NADH + H+ (R01773, EC 1.1.1.3). Catalysed by homoserine dehydrogenase: JWS08_03305. Alternatively: L-Homoserine + NADP+ <=> L-Aspartate 4-semialdehyde + NADPH + H+ (R01775, EC 1.1.1.3). Catalysed by homoserine dehydrogenase: JWS08_03305.
(4) L-Homoserine <=> O-Succinyl-L-homoserine. Succinyl-CoA + L-Homoserine <=> CoA + O-Succinyl-L-homoserine (R01777, EC 2.3.1.46). Catalysed by homoserine O-acetyltransferase/O-succinyltransferase: metX (JWS08_03375).
(5) O-Succinyl-L-homoserine => L-Cystathionine. Reaction R03260. No gene is listed for this step.
(6) From the product of step 3: L-Homoserine => O-Phospho-L-homoserine. ATP + L-Homoserine <=> ADP + O-Phospho-L-homoserine (R01771, EC 2.7.1.39). Catalysed by homoserine kinase: JWS08_02055.
(7) O-Phospho-L-homoserine => L-Cystathionine. Reaction R13363. No gene is listed for this step.
(8) L-Cystathionine => L-Homocysteine. Reaction R01286. No gene is listed for this step.
(9) L-Homocysteine => L-Methionine. 5-Methyltetrahydrofolate + L-Homocysteine <=> Tetrahydrofolate + L-Methionine (R00946, EC 2.1.1.13). Catalysed by 5-methyltetrahydrofolate--homocysteine methyltransferase: metH (JWS08_19780). Alternatively: 5-Methyltetrahydropteroyltri-L-glutamate + L-Homocysteine <=> Tetrahydropteroyltri-L-glutamate + L-Methionine (R04405, EC 2.1.1.14). Catalysed by 5-methyltetrahydropteroyltriglutamate--homocysteine methyltransferase: metE (JWS08_13340).

Reaction sequence 2 (genes listed for only part of it):
(1) L-Methionine => S-Adenosyl-L-methionine. Orthophosphate + Diphosphate + S-Adenosyl-L-methionine <=> ATP + L-Methionine + H2O (R00177, EC 2.5.1.6). Catalysed by S-adenosylmethionine synthetase: metK (JWS08_17695).
(2) S-Adenosyl-L-methionine => S-Adenosyl-L-homocysteine. S-Adenosyl-L-methionine + DNA cytosine <=> S-Adenosyl-L-homocysteine + 5-Methylcytosine in DNA (R04858, EC 2.1.1.37). Catalysed by DNA (cytosine-5)-methyltransferase 1: dcm (JWS08_00035), dcm (JWS08_01865), JWS08_04240, JWS08_04260, JWS08_09600, dcm (JWS08_17840), dcm (JWS08_19770).
(3) S-Adenosyl-L-homocysteine => L-Homocysteine. S-Adenosyl-L-homocysteine + H2O <=> Adenosine + L-Homocysteine (R00192, EC 3.13.2.1). Catalysed by adenosylhomocysteinase: ahcY (JWS08_04630).
(4) L-Serine + L-Homocysteine => L-Cystathionine. Reaction R01290. No gene is listed for this step.

Further reactions:
S-Adenosyl-L-methionine => S-Adenosylmethioninamine. S-Adenosyl-L-methionine + H+ <=> S-Adenosylmethioninamine + CO2 (R00178, EC 4.1.1.50). Catalysed by S-adenosylmethionine decarboxylase: speD (JWS08_15120).
S-Adenosylmethioninamine => 5'-Methylthioadenosine. S-Adenosylmethioninamine + Putrescine <=> 5'-Methylthioadenosine + Spermidine (R01920, EC 2.5.1.16). Catalysed by spermidine synthase: speE (JWS08_12335), JWS08_13810.
5'-Methylthioadenosine => S-Methyl-5-thio-D-ribose 1-phosphate. 5'-Methylthioadenosine + Orthophosphate <=> Adenine + S-Methyl-5-thio-D-ribose 1-phosphate (R01402, EC 2.4.2.28). Catalysed by 5'-methylthioadenosine phosphorylase: JWS08_17610; purine-nucleoside/S-methyl-5'-thioadenosine phosphorylase / adenosine deaminase: pgeF (JWS08_10660).
S-Methyl-5-thio-D-ribose 1-phosphate <=> S-Methyl-5-thio-D-ribulose 1-phosphate (R04420, EC 5.3.1.23). Catalysed by methylthioribose-1-phosphate isomerase: mtnA (JWS08_07715).
2-Hydroxy-3-keto-5-methylthiopentenyl-1-phosphate => 1,2-Dihydroxy-5-(methylthio)pent-1-en-3-one. 2-Hydroxy-3-keto-5-methylthiopentenyl-1-phosphate + H2O <=> 1,2-Dihydroxy-5-(methylthio)pent-1-en-3-one + Orthophosphate (R07394, EC 3.1.3.87). Catalysed by 2-hydroxy-3-keto-5-methylthiopentenyl-1-phosphate phosphatase: JWS08_15370.
L-Serine <=> O-Acetyl-L-serine. L-Serine + Acetyl-CoA <=> O-Acetyl-L-serine + CoA (R00586, EC 2.3.1.30). Catalysed by serine O-acetyltransferase: cysE (JWS08_19290).
Methanethiol => L-Methionine. O-Acetyl-L-homoserine + Methanethiol <=> L-Methionine + Acetate (R00651, EC 2.5.1.49). Catalysed by O-acetylhomoserine (thiol)-lyase: JWS08_03380.
L-Aspartate 4-semialdehyde => L-Homocysteine. Hydrogen sulfide + L-Aspartate 4-semialdehyde + 2 Reduced ferredoxin + 2 H+ <=> L-Homocysteine + H2O + 2 Oxidized ferredoxin (R12505, EC 2.8.1.16). Catalysed by L-aspartate semialdehyde sulfurtransferase: JWS08_20780; L-aspartate semialdehyde sulfurtransferase ferredoxin: JWS08_18870.
L-Homoserine => O-Acetyl-L-homoserine. Acetyl-CoA + L-Homoserine <=> CoA + O-Acetyl-L-homoserine (R01776, EC 2.3.1.31). Catalysed by homoserine O-acetyltransferase/O-succinyltransferase: metX.
O-Acetyl-L-homoserine => L-Homocysteine. O-Acetyl-L-homoserine + Hydrogen sulfide <=> L-Homocysteine + Acetate (R01287, EC 2.5.1.49). Catalysed by O-acetylhomoserine (thiol)-lyase: JWS08_03380.
O-Acetyl-L-homoserine => L-Homocysteine. O-Acetyl-L-homoserine + Thiosulfate + Thioredoxin + H+ <=> L-Homocysteine + Sulfite + Thioredoxin disulfide + Acetate (R02026). Catalysed by O-acetylhomoserine (thiol)-lyase: JWS08_03380.
2-Oxobutanoate <=> (S)-2-Aminobutanoate. (S)-2-Aminobutanoate + 2-Oxoglutarate <=> 2-Oxobutanoate + L-Glutamate (R10991, EC 2.6.1.42). Catalysed by branched-chain amino acid aminotransferase: JWS08_19175.
3-Sulfino-L-alanine => 3-Sulfinylpyruvate. 3-Sulfino-L-alanine + 2-Oxoglutarate <=> 3-Sulfinylpyruvate + L-Glutamate (R02619, EC 2.6.1.1). Catalysed by aspartate aminotransferase: JWS08_03920.
Mercaptopyruvate => 3-Mercaptolactate. 3-Mercaptolactate + NAD+ <=> Mercaptopyruvate + NADH + H+ (R03104, EC 1.1.1.27). Catalysed by L-lactate dehydrogenase: JWS08_18740.
L-Cysteine <=> Mercaptopyruvate. L-Cysteine + 2-Oxoglutarate <=> Mercaptopyruvate + Glutamate (R00896, EC 2.6.1.1). Catalysed by aspartate aminotransferase: JWS08_03920.
L-Cysteate <=> 3-Sulfopyruvate. L-Cysteate + 2-Oxoglutarate <=> 3-Sulfopyruvate + L-Glutamate (R02433, EC 2.6.1.1). Catalysed by aspartate aminotransferase: JWS08_03920.
3-Phosphonooxypyruvate <=> 3-Phospho-D-glycerate. 3-Phospho-D-glycerate + NAD+ <=> 3-Phosphonooxypyruvate + NADH + H+ (R01513, EC 1.1.1.95). Catalysed by D-3-phosphoglycerate dehydrogenase / 2-oxoglutarate reductase: serA (JWS08_01230).
(2R)-3-Sulfolactate <=> 3-Sulfopyruvate. (2R)-3-Sulfolactate + NAD+ <=> 3-Sulfopyruvate + NADH + H+ (R07136, EC 1.1.1.37). Catalysed by malate dehydrogenase: mdh (JWS08_02200).

Other genes on the map:
JWS08_02845: cysteine synthase
cysK (JWS08_07190): cysteine synthase

This pathway is Cysteine and methionine metabolism - Phormidium sp. PBR-2020.
KEGG pathway phor00270
Class: Metabolism > Amino acid metabolism

Modules complete in this genome:
Cysteine biosynthesis, serine => cysteine (M00021)
